Pathway: Glyoxylate and dicarboxylate metabolism - Desulfurobacterium thermolithotrophum
KEGG pathway dte00630
Organism: Desulfurobacterium thermolithotrophum (Prokaryotes > Bacteria > Aquificota > Desulfurobacterium)
The steps and any description are KEGG's general ones. This genome's genes are matched to them by orthology.
Only part of this genome's gene assignments is listed here.
Class: Metabolism > Carbohydrate metabolism

[Reactions]
  Glycolate + Oxygen <=> Glyoxylate + Hydrogen peroxide (R00475, EC 1.1.3.15). Catalysed by glycolate dehydrogenase FAD-linked subunit: Dester_0549; glycolate dehydrogenase iron-sulfur subunit: Dester_0175.
  Glycine => L-Serine. 5,10-Methylenetetrahydrofolate + Glycine + H2O <=> Tetrahydrofolate + L-Serine (R00945, EC 2.1.2.1). Catalysed by glycine hydroxymethyltransferase: Dester_0839.
  Citrate <=> cis-Aconitate. Citrate <=> cis-Aconitate + H2O (R01325, EC 4.2.1.3). Catalysed by aconitate hydratase A / 2-methylisocitrate dehydratase: Dester_1137.
  cis-Aconitate <=> Isocitrate. Isocitrate <=> cis-Aconitate + H2O (R01900, EC 4.2.1.3). Catalysed by aconitate hydratase A / 2-methylisocitrate dehydratase: Dester_1137.
  (S)-Malate <=> Oxaloacetate. (S)-Malate + NAD+ <=> Oxaloacetate + NADH + H+ (R00342, EC 1.1.1.37). Catalysed by malate dehydrogenase: Dester_0738.
  Formate <=> CO2. Formate + NAD+ <=> H+ + CO2 + NADH (R00519, EC 1.17.1.9). Catalysed by formate dehydrogenase subunit gamma: Dester_0141, Dester_0352, Dester_0495.
  Glycolate => Glyoxylate. Glycolate + Acceptor <=> Glyoxylate + Reduced acceptor (R00476, EC 1.1.99.14). Catalysed by glycolate dehydrogenase FAD-linked subunit: Dester_0549; glycolate dehydrogenase iron-sulfur subunit: Dester_0175.
  L-Glutamate => L-Glutamine. ATP + L-Glutamate + Ammonia <=> ADP + Orthophosphate + L-Glutamine (R00253, EC 6.3.1.2). Catalysed by glutamine synthetase: Dester_0926.
  Acetate => Acetyl-CoA. ATP + Acetate + CoA <=> AMP + Diphosphate + Acetyl-CoA (R00235, EC 6.2.1.1). Catalysed by acetyl-CoA synthetase: Dester_0275.
  N-Formylderivatives => Formate. 10-Formyltetrahydrofolate + H2O <=> Formate + Tetrahydrofolate (R00944, EC 3.5.1.10). Catalysed by formyltetrahydrofolate deformylase: Dester_0362.
